Propanoate metabolism in Paeniclostridium sordellii R31809
Subsystem of AGORA2 Paeniclostridium sordellii R31809, a genome-scale metabolic model of Paeniclostridium sordellii R31809, version 2.01. It holds 9 reactions and 5 genes.
Reactions are grouped by the subsystem they have in other AGORA2 strains.

1. Methylmalonyl-CoA mutase, EC 5.4.99.2
   Succinyl-CoA <=> (R)-methylmalonyl-CoA(5-)  (cytoplasm)
   Genes: Paeniclostridium_sordellii_R31809__.RAST.CDS.944

2. methylmalonyl-CoA epimerase, EC 5.1.99.1
   (R)-methylmalonyl-CoA(5-) <=> (S)-methylmalonyl-CoA(5-)  (cytoplasm)
   Genes: Paeniclostridium_sordellii_R31809__.RAST.CDS.947

3. 2-Oxobutanoate formate lyase, EC 2.3.1.54
   2-Oxobutanoate + CoA => Formate + Propanoyl-CoA  (cytoplasm)
   Genes: Paeniclostridium_sordellii_R31809__.RAST.CDS.2935 or Paeniclostridium_sordellii_R31809__.RAST.CDS.3025

4. 2-Methylcitrate Synthase, EC 2.3.3.5
   H2O + Oxaloacetate + Propanoyl-CoA => 2-methylcitrate(3-) + CoA + H+  (cytoplasm)

5. 2-methylcitrate dehydratase, EC 4.2.1.79
   2-methylcitrate(3-) => (Z)-but-2-ene-1,2,3-tricarboxylate + H2O  (cytoplasm)

6. 2-Methylisocitrate Dehydratase, EC 4.2.1.99
   (Z)-but-2-ene-1,2,3-tricarboxylate + H2O <=> (2S,3R)-3-hydroxybutane-1,2,3-tricarboxylate  (cytoplasm)

7. methylisocitrate lyase, EC 4.1.3.30
   (2S,3R)-3-hydroxybutane-1,2,3-tricarboxylate <=> Pyruvate + Succinate  (cytoplasm)

8. Phosphate acetyltransferase, EC 2.3.1.8
   phosphate + Propanoyl-CoA => CoA + Propanoyl phosphate  (cytoplasm)

9. Propionate kinase, EC 2.7.2.1
   ADP + Propanoyl phosphate <=> ATP + Propionate  (cytoplasm)
   Genes: Paeniclostridium_sordellii_R31809__.RAST.CDS.2140